One subsystem of EMBL GEMs Arenibacter latericius DSM 15913, a genome-scale metabolic model of Arenibacter latericius DSM 15913: 49 reactions and 24 genes.
The model file names no subsystems; reactions are grouped by the subsystem or pathway that their identifiers have in BiGG, VMH, KEGG or MetaCyc, so a group may be only a fragment of its pathway.

- Butanoyl-CoA + FAD <=> Crotonoyl-CoA + FADH2 in the cytosol. Acyl-CoA dehydrogenase (butanoyl-CoA) (EC 1.3.99.3), encoded by WP_026811178.1 or WP_026811405.1.
- (S)-3-Hydroxybutanoyl-CoA <=> Crotonoyl-CoA + H2O in the cytosol. 3-hydroxyacyl-CoA dehydratase (3-hydroxybutanoyl-CoA) (EC 4.2.1.55), encoded by WP_026809381.1 or WP_026810557.1.
- FAD + Hexanoyl-CoA (n-C6:0CoA) <=> FADH2 + Trans-Hex-2-enoyl-CoA in the cytosol. Acyl-CoA dehydrogenase (hexanoyl-CoA) (EC 1.3.99.3), encoded by WP_026811178.1 or WP_026811405.1.
- (S)-3-Hydroxyhexanoyl-CoA <=> H2O + Trans-Hex-2-enoyl-CoA in the cytosol. 3-hydroxyacyl-CoA dehydratase (3-hydroxyhexanoyl-CoA) (EC 4.2.1.74), encoded by WP_026809381.1 or WP_026810557.1.
- FAD + Octanoyl-CoA (n-C8:0CoA) <=> FADH2 + Trans-Oct-2-enoyl-CoA in the cytosol. Acyl-CoA dehydrogenase (octanoyl-CoA) (EC 1.3.99.3), encoded by WP_026811178.1.
- (S)-3-Hydroxyoctanoyl-CoA <=> H2O + Trans-Oct-2-enoyl-CoA in the cytosol. 3-hydroxyacyl-CoA dehydratase (3-hydroxyoctanoyl-CoA) (EC 4.2.1.74), encoded by WP_026809381.1 or WP_026810557.1.
- Dodecanoyl-CoA (n-C12:0CoA) + FAD => Trans-Dodec-2-enoyl-CoA + FADH2 in the cytosol. Acyl-CoA dehydrogenase (dodecanoyl-CoA) (EC 1.3.99.3), encoded by WP_026811178.1.
- (S)-3-Hydroxydodecanoyl-CoA <=> Trans-Dodec-2-enoyl-CoA + H2O in the cytosol. 3-hydroxyacyl-CoA dehydratase (3-hydroxydodecanoyl-CoA) (EC 4.2.1.74), encoded by WP_026809381.1 or WP_026810557.1.
- FAD + Tetradecanoyl-CoA (n-C14:0CoA) <=> FADH2 + Trans-Tetradec-2-enoyl-CoA in the cytosol. Acyl-CoA dehydrogenase (tetradecanoyl-CoA) (EC 1.3.99.3), encoded by WP_026811178.1.
- Tetradecenoyl-CoA (n-C14:1CoA) <=> Trans-Tetradec-2-enoyl-CoA in the cytosol. 3-cis-2-trans-enoyl-CoA isomerase (EC 5.3.3.8), encoded by WP_026809381.1 or WP_026810557.1.
- (S)-3-Hydroxytetradecanoyl-CoA <=> H2O + Trans-Tetradec-2-enoyl-CoA in the cytosol. 3-hydroxyacyl-CoA dehydratase (3-hydroxytetradecanoyl-CoA) (EC 4.2.1.74), encoded by WP_026809381.1 or WP_026810557.1.
- FAD + Palmitoyl-CoA (n-C16:0CoA) <=> FADH2 + Trans-Hexadec-2-enoyl-CoA in the cytosol. Acyl-CoA dehydrogenase (hexadecanoyl-CoA) (EC 1.3.99.3), encoded by WP_026811178.1.
- Hexadecenoyl-CoA (n-C16:1CoA) <=> Trans-Hexadec-2-enoyl-CoA in the cytosol. 3-cis-2-trans-enoyl-CoA isomerase (EC 5.3.3.8), encoded by WP_026809381.1 or WP_026810557.1.
- (S)-3-Hydroxyhexadecanoyl-CoA <=> H2O + Trans-Hexadec-2-enoyl-CoA in the cytosol. 3-hydroxyacyl-CoA dehydratase (3-hydroxyhexadecanoyl-CoA) (EC 4.2.1.74), encoded by WP_026809381.1 or WP_026810557.1.
- FAD + Stearoyl-CoA (n-C18:0CoA) <=> FADH2 + Trans-Octadec-2-enoyl-CoA in the cytosol. Acyl-CoA dehydrogenase (octadecanoyl-CoA), encoded by WP_026811178.1.
- Octadecenoyl-CoA (n-C18:1CoA) <=> Trans-Octadec-2-enoyl-CoA in the cytosol. 3-cis-2-trans-enoyl-CoA isomerase (EC 5.3.3.8), encoded by WP_026809381.1 or WP_026810557.1.
- (S)-3-Hydroxyoctadecanoyl-CoA <=> H2O + Trans-Octadec-2-enoyl-CoA in the cytosol. 3-hydroxyacyl-CoA dehydratase (3-hydroxyoctadecanoyl-CoA) (EC 4.2.1.134), encoded by WP_026809381.1 or WP_026810557.1.
- 2 Acetyl-CoA <=> Acetoacetyl-CoA + CoA in the cytosol. Acetyl-CoA C-acetyltransferase (EC 2.3.1.9), encoded by WP_026808867.1 or WP_026810850.1.
- Acetoacetyl-CoA + H+ + NADH <=> (S)-3-Hydroxybutanoyl-CoA + NAD+ in the cytosol. 3-hydroxyacyl-CoA dehydrogenase (acetoacetyl-CoA) (EC 1.1.1.35), encoded by WP_026810557.1 or WP_026811079.1.
- (S)-3-Hydroxybutanoyl-CoA + NAD+ => Acetoacetyl-CoA + H+ + NADH in the cytosol. 3-hydroxyacyl-CoA dehydrogenase (acetoacetyl-CoA) (EC 1.1.1.35), encoded by WP_026810557.1.
- Acetyl-CoA + Butanoyl-CoA <=> 3-Oxohexanoyl-CoA + CoA in the cytosol. Acetyl-CoA C-acyltransferase (butanoyl-CoA) (r) (EC 2.3.1.9), encoded by WP_026808867.1.
- 3-Oxohexanoyl-CoA + H+ + NADH <=> (S)-3-Hydroxyhexanoyl-CoA + NAD+ in the cytosol. 3-hydroxyacyl-CoA dehydrogenase (3-oxohexanoyl-CoA) (EC 1.1.1.35), encoded by WP_026808869.1 or WP_026810557.1 or WP_026811079.1.
- (S)-3-Hydroxyhexanoyl-CoA + NAD+ => 3-Oxohexanoyl-CoA + H+ + NADH in the cytosol. 3-hydroxyacyl-CoA dehydrogenase (3-oxohexanoyl-CoA) (EC 1.1.1.35), encoded by WP_026810557.1.
- Acetyl-CoA + Hexanoyl-CoA (n-C6:0CoA) <=> 3-Oxooctanoyl-CoA + CoA in the cytosol. Acetyl-CoA C-acyltransferase (hexanoyl-CoA) (r) (EC 2.3.1.9), encoded by WP_026808867.1.
- 3-Oxooctanoyl-CoA + H+ + NADH <=> (S)-3-Hydroxyoctanoyl-CoA + NAD+ in the cytosol. 3-hydroxyacyl-CoA dehydrogenase (3-oxooctanoyl-CoA) (EC 1.1.1.35), encoded by WP_026808869.1 or WP_026810557.1 or WP_026811079.1.
- (S)-3-Hydroxyoctanoyl-CoA + NAD+ => 3-Oxooctanoyl-CoA + H+ + NADH in the cytosol. 3-hydroxyacyl-CoA dehydrogenase (3-oxooctanoyl-CoA) (EC 1.1.1.35), encoded by WP_026810557.1.
- Acetyl-CoA + Octanoyl-CoA (n-C8:0CoA) <=> 3-Oxodecanoyl-CoA + CoA in the cytosol. Acetyl-CoA C-acyltransferase (octanoyl-CoA) (r) (EC 2.3.1.9), encoded by WP_026808867.1.
- 3-Oxodecanoyl-CoA + H+ + NADH <=> (S)-3-Hydroxydecanoyl-CoA + NAD+ in the cytosol. 3-hydroxyacyl-CoA dehydrogenase (3-oxodecanoyl-CoA) (EC 1.1.1.35), encoded by WP_026808869.1 or WP_026810557.1 or WP_026811079.1.
- (S)-3-Hydroxydecanoyl-CoA <=> Trans-Dec-2-enoyl-CoA + H2O in the cytosol. 3-hydroxyacyl-CoA dehydratase (3-hydroxydecanoyl-CoA) (EC 4.2.1.74), encoded by WP_026809381.1 or WP_026810557.1.
- Decanoyl-CoA (n-C10:0CoA) + FAD <=> Trans-Dec-2-enoyl-CoA + FADH2 in the cytosol. Acyl-CoA dehydrogenase (decanoyl-CoA) (EC 1.3.99.3), encoded by WP_026811178.1.
- (S)-3-Hydroxydecanoyl-CoA + NAD+ => 3-Oxodecanoyl-CoA + H+ + NADH in the cytosol. 3-hydroxyacyl-CoA dehydrogenase (3-oxodecanoyl-CoA) (EC 1.1.1.35), encoded by WP_026810557.1.
- 3-Oxododecanoyl-CoA + CoA => Acetyl-CoA + Decanoyl-CoA (n-C10:0CoA) in the cytosol. Acetyl-CoA C-acyltransferase (decanoyl-CoA) (r) (EC 2.3.1.9), encoded by WP_026808867.1.
- Acetyl-CoA + Dodecanoyl-CoA (n-C12:0CoA) <=> 3-Oxotetradecanoyl-CoA + CoA in the cytosol. Acetyl-CoA C-acyltransferase (dodecanoyl-CoA) (r) (EC 2.3.1.9), encoded by WP_026808867.1.
- 3-Oxotetradecanoyl-CoA + H+ + NADH <=> (S)-3-Hydroxytetradecanoyl-CoA + NAD+ in the cytosol. 3-hydroxyacyl-CoA dehydrogenase (3-oxotetradecanoyl-CoA) (EC 1.1.1.35), encoded by WP_026808869.1 or WP_026810557.1 or WP_026811079.1.
- (S)-3-Hydroxytetradecanoyl-CoA + NAD+ => 3-Oxotetradecanoyl-CoA + H+ + NADH in the cytosol. 3-hydroxyacyl-CoA dehydrogenase (3-oxotetradecanoyl-CoA) (EC 1.1.1.35), encoded by WP_026810557.1.
- Acetyl-CoA + Tetradecanoyl-CoA (n-C14:0CoA) <=> 3-Oxohexadecanoyl-CoA + CoA in the cytosol. Acetyl-CoA C-acyltransferase (tetradecanoyl-CoA) (r) (EC 2.3.1.9), encoded by WP_026808867.1.
- 3-Oxohexadecanoyl-CoA + H+ + NADH <=> (S)-3-Hydroxyhexadecanoyl-CoA + NAD+ in the cytosol. 3-hydroxyacyl-CoA dehydrogenase (3-oxohexadecanoyl-CoA) (EC 1.1.1.35), encoded by WP_026808869.1 or WP_026810557.1 or WP_026811079.1.
- (S)-3-Hydroxyhexadecanoyl-CoA + NAD+ => 3-Oxohexadecanoyl-CoA + H+ + NADH in the cytosol. 3-hydroxyacyl-CoA dehydrogenase (3-oxohexadecanoyl-CoA) (EC 1.1.1.35), encoded by WP_026810557.1.
- Acetyl-CoA + ATP + Bicarbonate => ADP + H+ + Malonyl-CoA + Phosphate in the cytosol. Acetyl-CoA carboxylase (EC 6.4.1.2), encoded by (WP_026808790.1 and WP_026808791.1 and WP_026810225.1 and WP_026811706.1) or (WP_026808790.1 and WP_026810225.1 and WP_026811706.1 and WP_034256381.1).
- Acyl carrier protein + Malonyl-CoA <=> CoA + Malonyl-[acyl-carrier protein] in the cytosol. Malonyl-CoA-ACP transacylase (EC 2.3.1.86), encoded by WP_026810062.1 or (WP_008269813.1 and WP_026810062.1).
- Acetyl-ACP + H+ + Malonyl-[acyl-carrier protein] => Acyl carrier protein + Acetoacetyl-ACP + CO2 in the cytosol. Beta-ketoacyl-ACP synthase (EC 2.3.1.86), encoded by WP_026808585.1 or WP_026808789.1 or WP_026808900.1 or (WP_026808585.1 and WP_026809989.1).
- Acyl carrier protein + Acetyl-CoA <=> Acetyl-ACP + CoA in the cytosol. Acetyl-CoA ACP transacylase (EC 2.3.1.86), encoded by WP_026808585.1 or WP_026808789.1 or WP_026808900.1 or WP_026809989.1 or WP_026810190.1 or (WP_008269813.1 and WP_026810190.1).
- Acetyl-CoA + H+ + Malonyl-[acyl-carrier protein] => Acetoacetyl-ACP + CO2 + CoA in the cytosol. Beta-ketoacyl-ACP synthase (2) (EC 2.3.1.180), encoded by WP_026808585.1 or WP_026808789.1 or WP_026810190.1 or (WP_026808585.1 and WP_026809989.1).
- Dodecanoyl-ACP (n-C12:0ACP) + 2 H+ + Malonyl-[acyl-carrier protein] + NADPH => (R)-3-Hydroxytetradecanoyl-[acyl-carrier protein] + Acyl carrier protein + CO2 + NADP+ in the cytosol. 3-hydroxy-myristoyl-ACP synthesis, encoded by (WP_026808585.1 and WP_026809425.1) or (WP_026808900.1 and WP_026809425.1) or (WP_026808585.1 and WP_026808943.1 and WP_026809989.1) or (WP_026808585.1 and WP_026809577.1 and WP_026809989.1) or (WP_026808585.1 and WP_026809753.1 and WP_026809989.1).
- H+ + Malonyl-[acyl-carrier protein] => Acetyl-ACP + CO2 in the cytosol. Malonyl-ACP decarboxylase (EC 4.1.1.87), encoded by WP_026808585.1 or WP_026808789.1 or WP_026808900.1.
- 3-Oxododecanoyl-CoA + H+ + NADH <=> (S)-3-Hydroxydodecanoyl-CoA + NAD+ in the cytosol. 3-hydroxyacyl-CoA dehydrogenase (3-oxododecanoyl-CoA) (EC 1.1.1.35), encoded by WP_026808869.1 or WP_026810557.1 or WP_026811079.1.
- (S)-3-Hydroxydodecanoyl-CoA + NAD+ => 3-Oxododecanoyl-CoA + H+ + NADH in the cytosol. 3-hydroxyacyl-CoA dehydrogenase (3-oxododecanoyl-CoA) (EC 1.1.1.35), encoded by WP_026810557.1.
- 3-Oxooctadecanoyl-CoA + H+ + NADH <=> (S)-3-Hydroxyoctadecanoyl-CoA + NAD+ in the cytosol. 3-hydroxyacyl-CoA dehydrogenase (3-oxooctadecanoyl-CoA), peroxisomal (EC 1.1.1.35), encoded by WP_026810557.1 or WP_026811079.1.
- (S)-3-Hydroxyoctadecanoyl-CoA + NAD+ => 3-Oxooctadecanoyl-CoA + H+ + NADH in the cytosol. 3-hydroxyacyl-CoA dehydrogenase (3-oxooctadecanoyl-CoA) (EC 1.1.1.35), encoded by WP_026810557.1.

Genes: WP_026808867.1, WP_026810850.1, WP_026808790.1, WP_026808791.1, WP_026810225.1, WP_026811706.1, WP_034256381.1, WP_026811178.1, WP_026811405.1, WP_026808585.1, WP_026808789.1, WP_026808900.1, WP_026809989.1, WP_026810190.1, WP_008269813.1, WP_026809381.1, WP_026810557.1, WP_026811079.1, WP_026808869.1, WP_026809425.1, WP_026808943.1, WP_026809577.1, WP_026809753.1, WP_026810062.1

Subsystem: Membrane Lipid Metabolism